AMP biosynthesis via salvage pathway in Alkalicaulis satelles

Class: Purine metabolism. Proteins placed by automatic annotation (unreviewed entries).

Sub-pathway: AMP from ADP
Step 1 of 1: adenylate kinase (EC 2.7.4.3). Genes: adk (F1654_11615, A0A5M6ZA26)
  AMP + ATP = 2 ADP [RHEA:12973]

Sub-pathway: AMP from adenine
Step 1 of 1: adenine phosphoribosyltransferase (EC 2.4.2.7). Genes: apt (F1654_00525, A0A5M6ZID2)
  AMP + diphosphate = 5-phospho-alpha-D-ribose 1-diphosphate + adenine [RHEA:16609]
